MapMan bin: Protein translocation > endoplasmic reticulum > co-translational insertion system > SRP (signal recognition particle) complex > component SRP54
Species: Secale cereale
Database: MapMan bin assignment (PLAZA 5.0)
Identifier: 23.3.1.1.5
Parent bin: Protein translocation > endoplasmic reticulum > co-translational insertion system > SRP (signal recognition particle) complex

Genes assigned to this bin (5):
GWHGASIY043209 GWHGASIY004296 GWHGASIY004297 GWHGASIY004257 GWHGASIY004258
